Selenocysteinyl-tRNA(Sec) biosynthesis in Halopelagius longus

Class: Aminoacyl-tRNA biosynthesis. Proteins placed by automatic annotation (unreviewed entries).

Sub-pathway: L-seryl-tRNA(Sec) from L-serine and tRNA(Sec)
Step 1 of 1: serine--tRNA ligase (EC 6.1.1.11). Genes: serS (DWB78_10620, A0A1H0XW92)
  tRNA(Sec) + L-serine + ATP = L-seryl-tRNA(Sec) + AMP + diphosphate + H(+) [RHEA:42580]
  tRNA(Ser) + L-serine + ATP = L-seryl-tRNA(Ser) + AMP + diphosphate + H(+) [RHEA:12292]
